N(7)-methylguanine-tRNA biosynthesis in Helicobacter macacae MIT 99-5501

Class: tRNA modification. Proteins placed by automatic annotation (unreviewed entries).

Member: tRNA (guanine(46)-N(7))-methyltransferase (EC 2.1.1.33). Genes: trmB (HMPREF2086_00429, V8CCL4)
  guanosine(46) in tRNA + S-adenosyl-L-methionine = N(7)-methylguanosine(46) in tRNA + S-adenosyl-L-homocysteine [RHEA:42708]
